# Lpar2
Organism: Mus musculus (translated from human by orthology)
Modification: phosphorylation
Evidence: text mining, prediction, high-throughput screens or automatic expansion of pathway diagrams; not curated as such by hand; the effect may be indirect
Protein name: Lysophosphatidic acid receptor 2

Proteins and sites reported downstream:
- Ptk2b: Tyr402 [NCI-PID; PMID 16199135]
- Trip6: Tyr55 [NCI-PID; PMID 14688263, 15988003]